A KEGG organism pathway
Organism: Brevibacterium sp. CS2 (Prokaryotes > Bacteria > Actinomycetota > Brevibacterium)
Genes are placed on KEGG's reference pathway by orthology. The organism may not use every step.

Genes
  FDF13_03515: peptidylprolyl isomerase [K03767; EC 5.2.1.8]

Name of this pathway: Viral life cycle - HIV-1 - Brevibacterium sp. CS2
KEGG pathway bri03250
Class: Genetic Information Processing > Information processing in viruses
